# Secondary Metabolites: Histidine Biosynthesis (SMP0457021)

Organism: Grimontia hollisae CIP 101886
Category: Metabolite Pathway / Metabolic
Propagated by homology from SMP0001000

## Description
Histidine biosynthesis starts with a product of PRPP biosynthesis pathway, phosphoribosyl pyrophosphate which interacts with a hydrogen ion through an ATP phosphoribosyltransferase resulting in an pyrophosphate and a phosphoribosyl-ATP. The phosphoribosyl-ATP interacts with water through a phosphoribosyl-AMP cyclohydrolase / phosphoribosyl-ATP pyrophosphatase resulting in the release of pyrophosphate, hydrogen ion and a phosphoribosyl-AMP. The same enzyme proceeds to interact with phosphoribosyl-AMP and water resulting in a 1-(5'-Phosphoribosyl)-5-amino-4-imidazolecarboxamide. The product is then isomerized by a N-(5'-phospho-L-ribosyl-formimino)-5-amino-1-(5'-phosphoribosyl)-4-imidazolecarboxamide isomerase resulting in a PhosphoribosylformiminoAICAR-phosphate, which reacts with L-glutamine through an imidazole glycerol phosphate synthase resulting in a L-glutamic acid, hydrogen ion, 5-aminoimidazole-4-carboxamide and a D-erythro-imidazole-glycerol-phosphate. D-erythro-imidazole-glycerol-phosphate reacts with a imidazoleglycerol-phosphate dehydratase / histidinol-phosphatase, dehydrating the compound and resulting in a imidazole acetol-phosphate. Next, imidazole acetol-phosphate reacts with L-glutamic acid through a histidinol-phosphate aminotransferase, releasing oxoglutaric acid and L-histidinol-phosphate. The latter compound interacts with water and a imidazoleglycerol-phosphate dehydratase / histidinol-phosphatase resulting in L-histidinol and phosphate. L-histidinol interacts with a NAD-driven histidinol dehydrogenase resulting in a Histidinal. Histidinal in turn reacts with water in a NAD driven histidinal dehydrogenase resulting in L-Histidine. L-Histidine then represses ATP phosphoribosyltransferase, regulation its own biosynthesis.

## Reactions among these elements
1. Imidazole acetol-phosphate + L-Glutamic acid => Oxoglutaric acid + L-histidinol-phosphate; catalyst:  histidinol-phosphate aminotransferase 	
2. Phosphoribosyl pyrophosphate + Hydrogen Ion => Pyrophosphate + Phosphoribosyl-ATP; catalyst: ATP phosphoribosyltransferase

## Proteins
ATP phosphoribosyltransferase; Histidine biosynthesis bifunctional protein hisIE; 1-(5-phosphoribosyl)-5-[(5-phosphoribosylamino)methylideneamino] imidazole-4-carboxamide isomerase; Histidine biosynthesis bifunctional protein hisB; Histidinol-phosphate aminotransferase; Imidazole glycerol phosphate synthase subunit hisH; Imidazole glycerol phosphate synthase subunit hisF

## Genes in the diagram
hisG, hisI, hisA, hisB, hisC, hpsN, hisH, hisF

## Compounds and other labels in the diagram
1-(5'-Phosphoribosyl)-5-amino-4-imidazolecarboxamide; 5-Aminoimidazole-4-carboxamide; D-Erythro-imidazole-glycerol-phosphate; Histidinal; Hydrogen Ion; Imidazole acetol-phosphate; L-Glutamic acid; L-Glutamine; L-Histidine; L-Histidinol; L-histidinol-phosphate; NAD; NADH; NAD  H+; Oxoglutaric acid; Phosphate; Phosphoribosyl-AMP; Phosphoribosyl-ATP; PhosphoribosylformiminoAICAR-phosphate; Phosphoribosyl pyrophosphate; Pyrophosphate; Water